# Protein modification > phosphorylation > protein serine/threonine phosphatase superfamily > PPP Fe-Zn-dependent phosphatase families > PP4-class phosphatase complex > catalytic component PP4c

Organism: Lonicera japonica
Source: MapMan bin assignment (PLAZA 5.0)

Genes assigned to this bin (1):
- Lj8A173T75

Identifier: 18.4.25.1.3.1
Parent bin: Protein modification > phosphorylation > protein serine/threonine phosphatase superfamily > PPP Fe-Zn-dependent phosphatase families > PP4-class phosphatase complex
